Glycerophospholipid metabolism in Pseudomonas fluvialis

Class: Membrane lipid metabolism. Proteins placed by automatic annotation (unreviewed entries).

Member: glycerol-3-phosphate dehydrogenase [NAD(P)(+)] (EC 1.1.1.94); glycerol-3-phosphate dehydrogenase (NAD(+)) (EC 1.1.1.8). Genes: gpsA (HNP49_001888, A0A7X0EUC8)
  sn-glycerol 3-phosphate + NAD(+) = dihydroxyacetone phosphate + NADH + H(+) [RHEA:11092]
  sn-glycerol 3-phosphate + NADP(+) = dihydroxyacetone phosphate + NADPH + H(+) [RHEA:11096]
